Mouse-GEM: Dietary fiber binding
Organism: Mus musculus
12 reactions.

reaction | equation | compartment | EC | gene rule | PMID
Binding of Betaglucans with Glycocholate | glycocholate + Beta-Glucans => Beta Glucan-Glycocholate Complex | extracellular | - | - | 19119839, 19337540, 17251929
Binding of Betaglucans with Taurocholate | taurocholate + Beta-Glucans => beta glucan-taurocholic acid complex | extracellular | - | - | 19119839, 19337540, 17251929
Binding of Betaglucans with Taurodeoxycholate | taurodeoxycholate + Beta-Glucans => beta glucan-taurodeoxycholic acid complex | extracellular | - | - | 19119839, 19337540, 17251929
Binding of Guar Gums with Deoxyxholic Acid | 3alpha,12alpha-dihydroxy-5beta-cholanate + Gums => guar gum-deoxyxholic acid complex | extracellular | - | - | 21611850, 7825524
Binding of Guar Gums with Glycocholate | glycocholate + Gums => Guar Gum-Glycocholate Complex | extracellular | - | - | 21611850, 7825524
Binding of Guar Gums with Taurocholate | taurocholate + Gums => guar gum-taurocholic acid complex | extracellular | - | - | 21611850, 7825524
Binding of Pectins with Deoxycholic Acid | 3alpha,12alpha-dihydroxy-5beta-cholanate + H+ + Pectin => pectin-deoxycholic acid complex | extracellular | - | - | 16925468, 12537466, 9808647
Binding of Pectins with Glycocholate | glycocholate + H+ + Pectin => Pectin-Glycocholate Complex | extracellular | - | - | 16925468, 12537466, 9808647
Binding of Pectins with Taurocholate | H+ + taurocholate + Pectin => pectin-taurocholic acid complex | extracellular | - | - | 16925468, 12537466, 9808647
Binding of Psyllium with Glycocholate | glycocholate + Psyllium => psillium-glycocholic acid complex | extracellular | - | - | -
Binding of Psyllium with Taurocholate | taurocholate + Psyllium => psyllium-taurocholic acid complex | extracellular | - | - | -
Binding of Psyllium with Taurodeoxycholate | taurodeoxycholate + Psyllium => psyllium-taurodeoxycholic acid complex | extracellular | - | - | -